EMBL GEMs Bifidobacterium callitrichos DSM 23973: Nitrogen metabolism
Organism: Bifidobacterium callitrichos DSM 23973
6 reactions and 4 genes.
The model file names no subsystems; reactions are grouped by the subsystem or pathway that their identifiers have in BiGG, VMH, KEGG or MetaCyc, so a group may be only a fragment of its pathway.

1. Allantoinase, EC 3.5.2.5
   Allantoin + H2O -> Allantoate + H+  (cytosol)
   Genes: WP_081887246.1

2. Carboxylic acid dissociation
   CO2 + H2O <-> Carbonic acid  (cytosol)
   Genes: WP_081887410.1

3. Ferredoxin-Nitrite Reductase, EC 1.7.7.1
   8 H+ + Nitrite + 6 Reduced ferredoxin -> 2 H2O + Ammonium + 6 Oxidized ferredoxin  (cytosol)
   Genes: WP_043166034.1

4. Nitrite Reductase (Ubiquinole-8, periplasm)
   3 Ubiquinol-8 [cytosol] + 2 H+ [periplasm] + Nitrite [periplasm] -> 3 Ubiquinone-8 [cytosol] + 2 H2O [periplasm] + Ammonium [periplasm]

5. Nitrite Reductase (Menaquinole-8, periplasm)
   3 Menaquinol 8 [cytosol] + 2 H+ [periplasm] + Nitrite [periplasm] -> 3 Menaquinone 8 [cytosol] + 2 H2O [periplasm] + Ammonium [periplasm]

6. Ureidoglycolate hydrolase, EC 3.5.3.19
   2 H+ + H2O + (-)-Ureidoglycolate -> CO2 + Glyoxylate + 2 Ammonium  (cytosol)
   Genes: WP_052119016.1

Genes: WP_081887246.1, WP_081887410.1, WP_043166034.1, WP_052119016.1